Organism: Chiloscyllium punctatum. Proteins placed by automatic annotation (unreviewed entries).

Other members. Genes: chiPu_0008756 (A0A401SIT3)

Pathway: protein neddylation (protein modification) in Chiloscyllium punctatum.
